A KEGG organism pathway
Organism: Caproicibacterium amylolyticum (Prokaryotes > Bacteria > Clostridia > Caproicibacterium)
The steps and any description are KEGG's general ones. This genome's genes are matched to them by orthology.

Reaction sequence 1
1) D-Galactose <=> alpha-D-Galactose (R10619, EC 5.1.3.3). Catalysed by aldose 1-epimerase: H6X83_05660.
2) alpha-D-Galactose => alpha-D-Galactose 1-phosphate. ATP + alpha-D-Galactose <=> ADP + alpha-D-Galactose 1-phosphate (R01092, EC 2.7.1.6). Catalysed by galactokinase: H6X83_02765.
3) alpha-D-Galactose 1-phosphate + UDP-glucose <=> UDP-alpha-D-galactose + D-Glucose 1-phosphate. UDP-glucose + alpha-D-Galactose 1-phosphate <=> D-Glucose 1-phosphate + UDP-alpha-D-galactose (R00955, EC 2.7.7.12). Catalysed by UDPglucose--hexose-1-phosphate uridylyltransferase: galT (H6X83_02770).
4) UDP-alpha-D-galactose <=> UDP-glucose. UDP-glucose <=> UDP-alpha-D-galactose (R00291, EC 5.1.3.2). Catalysed by UDP-glucose 4-epimerase: galE (H6X83_02775).

Further reactions
* D-Tagatose 6-phosphate <=> D-Tagatose 1,6-bisphosphate. D-Tagatose 6-phosphate + ATP <=> D-Tagatose 1,6-bisphosphate + ADP (R03236, EC 2.7.1.11). Catalysed by 6-phosphofructokinase 1: pfkA (H6X83_03670); ATP-dependent phosphofructokinase / diphosphate-dependent phosphofructokinase: H6X83_05610.
* D-Tagatose 6-phosphate <=> D-Tagatose 1,6-bisphosphate. CTP + D-Tagatose 6-phosphate <=> CDP + D-Tagatose 1,6-bisphosphate (R03237, EC 2.7.1.11). Catalysed by 6-phosphofructokinase 1: pfkA.
* D-Tagatose 6-phosphate <=> D-Tagatose 1,6-bisphosphate. UTP + D-Tagatose 6-phosphate <=> UDP + D-Tagatose 1,6-bisphosphate (R03238, EC 2.7.1.11). Catalysed by 6-phosphofructokinase 1: pfkA.
* D-Tagatose 6-phosphate <=> D-Tagatose 1,6-bisphosphate. ITP + D-Tagatose 6-phosphate <=> IDP + D-Tagatose 1,6-bisphosphate (R03239, EC 2.7.1.11). Catalysed by 6-phosphofructokinase 1: pfkA.
* Lactose => alpha-D-Glucose + D-Galactose. Lactose + H2O <=> alpha-D-Glucose + D-Galactose (R01678, EC 3.2.1.23). Catalysed by beta-galactosidase: H6X83_09315.
* alpha-D-Glucose <=> alpha-D-Glucose 6-phosphate. ATP + alpha-D-Glucose <=> ADP + alpha-D-Glucose 6-phosphate (R01786, EC 2.7.1.2). Catalysed by glucokinase: H6X83_11055, H6X83_05665.
* Galactan => D-Galactose. Galactan + H2O <=> D-Galactose + Galactan (R01105, EC 3.2.1.23). Catalysed by beta-galactosidase: H6X83_09315; beta-galactosidase: H6X83_12820, H6X83_12950, H6X83_00540, H6X83_00725.
* alpha-D-Galactosyl-(1->3)-1D-myo-inositol <=> D-Galactose + myo-Inositol. alpha-D-Galactosyl-(1->3)-1D-myo-inositol + H2O <=> myo-Inositol + D-Galactose (R01194, EC 3.2.1.22). Catalysed by alpha-galactosidase: H6X83_11040, H6X83_01565, H6X83_07160.
* Raffinose => Sucrose. Raffinose + H2O <=> D-Galactose + Sucrose (R01103, EC 3.2.1.22). Catalysed by alpha-galactosidase: H6X83_11040, H6X83_01565, H6X83_07160.
* Sucrose => D-Glucose + D-Fructose. Sucrose + H2O <=> D-Fructose + D-Glucose (R00801, EC 3.2.1.10, 3.2.1.20, 3.2.1.26). Catalysed by oligo-1,6-glucosidase: H6X83_14135, H6X83_07030; alpha-glucosidase: H6X83_01950, H6X83_02150; beta-fructofuranosidase: H6X83_13005.
* Raffinose => Melibiose. Raffinose + H2O <=> Melibiose + D-Fructose (R02410, EC 3.2.1.26). Catalysed by beta-fructofuranosidase: H6X83_13005.
* Melibiose => D-Galactose + D-Glucose. Melibiose + H2O <=> D-Galactose + D-Glucose (R01101, EC 3.2.1.22). Catalysed by alpha-galactosidase: H6X83_11040, H6X83_01565, H6X83_07160.
* Stachyose => D-Galactose + Raffinose. Stachyose + H2O <=> Raffinose + D-Galactose (R03634, EC 3.2.1.22). Catalysed by alpha-galactosidase: H6X83_11040, H6X83_01565, H6X83_07160.
* Stachyose => D-Gal alpha 1->6D-Gal alpha 1->6D-Glucose. Stachyose + H2O <=> D-Gal alpha 1->6D-Gal alpha 1->6D-Glucose + D-Fructose (R03635, EC 3.2.1.26). Catalysed by beta-fructofuranosidase: H6X83_13005.
* D-Gal alpha 1->6D-Gal alpha 1->6D-Glucose => Melibiose + D-Galactose. D-Gal alpha 1->6D-Gal alpha 1->6D-Glucose + H2O <=> D-Galactose + Melibiose (R05549, EC 3.2.1.22). Catalysed by alpha-galactosidase: H6X83_11040, H6X83_01565, H6X83_07160.
* D-Glucose 1-phosphate <=> UDP-glucose. UTP + D-Glucose 1-phosphate <=> Diphosphate + UDP-glucose (R00289, EC 2.7.7.9). Catalysed by UTP--glucose-1-phosphate uridylyltransferase: H6X83_06260.
* D-Glucose 1-phosphate <=> alpha-D-Glucose 6-phosphate (R00959, EC 5.4.2.2). Catalysed by phosphoglucomutase: H6X83_11045, H6X83_14190.
* 3-beta-D-Galactosyl-sn-glycerol <=> Glycerol + D-Galactose. 3-beta-D-Galactosyl-sn-glycerol + H2O <=> D-Galactose + Glycerol (R01104, EC 3.2.1.22). Catalysed by alpha-galactosidase: H6X83_11040, H6X83_01565, H6X83_07160.
* Epimelibiose <=> D-Mannose + D-Galactose. Epimelibiose + H2O <=> D-Mannose + D-Galactose (R01329, EC 3.2.1.22). Catalysed by alpha-galactosidase: H6X83_11040, H6X83_01565, H6X83_07160.
* Melibiitol <=> D-Sorbitol + D-Galactose. Melibiitol + H2O <=> D-Sorbitol + D-Galactose (R02926, EC 3.2.1.22). Catalysed by alpha-galactosidase: H6X83_11040, H6X83_01565, H6X83_07160.

The pathway described above: Galactose metabolism - Caproicibacterium amylolyticum
KEGG pathway caml00052
Class: Metabolism > Carbohydrate metabolism

Modules complete in this genome
* Galactose degradation, Leloir pathway, galactose => alpha-D-glucose-1P (M00632)
* UDP-Gal biosynthesis, Gal => UDP-Gal (M00554)
